Pathway: Pentose phosphate pathway - Pandoraea fibrosis
KEGG pathway pfib00030
Organism: Pandoraea fibrosis (Prokaryotes > Bacteria > Betaproteobacteria > Pandoraea)
The steps and any description are KEGG's general ones. This genome's genes are matched to them by orthology.
Class: Metabolism > Carbohydrate metabolism

The pentose phosphate pathway is a process of glucose turnover that produces NADPH as reducing equivalents and pentoses as essential parts of nucleotides. There are two different phases in the pathway. One is irreversible oxidative phase in which glucose-6P is converted to ribulose-5P by oxidative decarboxylation, and NADPH is generated. The other is reversible non-oxidative phase in which phosphorylated sugars are interconverted to generate xylulose-5P, ribulose-5P, and ribose-5P. Phosphoribosyl pyrophosphate (PRPP) formed from ribose-5P is an activated compound used in the biosynthesis of histidine and purine/pyrimidine nucleotides. This pathway map also shows the Entner-Doudoroff pathway where 6-P-gluconate is dehydrated and then cleaved into pyruvate and glyceraldehyde-3P.

Pentose phosphate pathway (Pentose phosphate cycle) (module M00004, complete in this genome)
1. beta-D-Glucose 6-phosphate => D-Glucono-1,5-lactone 6-phosphate. beta-D-Glucose 6-phosphate + NADP+ <=> D-Glucono-1,5-lactone 6-phosphate + NADPH + H+ (R02736, EC 1.1.1.363, 1.1.1.49). Catalysed by glucose-6-phosphate 1-dehydrogenase: zwf (PI93_022375). Alternatively: beta-D-Glucose 6-phosphate + NAD+ <=> D-Glucono-1,5-lactone 6-phosphate + NADH + H+ (R10907, EC 1.1.1.363). Catalysed by glucose-6-phosphate 1-dehydrogenase: zwf.
2. D-Glucono-1,5-lactone 6-phosphate => 6-Phospho-D-gluconate. D-Glucono-1,5-lactone 6-phosphate + H2O <=> 6-Phospho-D-gluconate (R02035, EC 3.1.1.31). Catalysed by 6-phosphogluconolactonase: pgl (PI93_022370).
3. 6-Phospho-D-gluconate => D-Ribulose 5-phosphate. 6-Phospho-D-gluconate + NADP+ <=> D-Ribulose 5-phosphate + CO2 + NADPH + H+ (R01528, EC 1.1.1.44). Catalysed by 6-phosphogluconate dehydrogenase: gnd (PI93_015440). Alternatively: 6-Phospho-D-gluconate + NAD+ <=> D-Ribulose 5-phosphate + CO2 + NADH + H+ (R10221, EC 1.1.1.343). Catalysed by 6-phosphogluconate dehydrogenase: gnd.
4. D-Ribulose 5-phosphate <=> D-Xylulose 5-phosphate (R01529, EC 5.1.3.1). Catalysed by ribulose-phosphate 3-epimerase: PI93_006120.
5. From the product of step 3: D-Ribulose 5-phosphate <=> D-Ribose 5-phosphate. D-Ribose 5-phosphate <=> D-Ribulose 5-phosphate (R01056, EC 5.3.1.6). Catalysed by ribose 5-phosphate isomerase A: rpiA (PI93_017150).
6. D-Ribose 5-phosphate + D-Xylulose 5-phosphate <=> Sedoheptulose 7-phosphate + D-Glyceraldehyde 3-phosphate. Sedoheptulose 7-phosphate + D-Glyceraldehyde 3-phosphate <=> D-Ribose 5-phosphate + D-Xylulose 5-phosphate (R01641, EC 2.2.1.1). Catalysed by transketolase: tkt (PI93_006625).
7. Sedoheptulose 7-phosphate + D-Glyceraldehyde 3-phosphate <=> D-Erythrose 4-phosphate + D-Fructose 6-phosphate (R08575, EC 2.2.1.2). Catalysed by transaldolase: tal (PI93_017155).
8. D-Erythrose 4-phosphate + D-Xylulose 5-phosphate <=> D-Fructose 6-phosphate + D-Glyceraldehyde 3-phosphate. D-Fructose 6-phosphate + D-Glyceraldehyde 3-phosphate <=> D-Erythrose 4-phosphate + D-Xylulose 5-phosphate (R01067, EC 2.2.1.1). Catalysed by transketolase: tkt.
9. D-Fructose 6-phosphate <=> alpha-D-Glucose 6-phosphate. alpha-D-Glucose 6-phosphate <=> D-Fructose 6-phosphate (R13199, EC 5.3.1.9). Catalysed by glucose-6-phosphate isomerase: PI93_014245.
10. alpha-D-Glucose 6-phosphate <=> beta-D-Glucose 6-phosphate (R02739, EC 5.3.1.9). Catalysed by glucose-6-phosphate isomerase: PI93_014245.

Entner-Doudoroff pathway, glucose-6P => glyceraldehyde-3P + pyruvate (module M00008, complete in this genome)
1. beta-D-Glucose 6-phosphate => D-Glucono-1,5-lactone 6-phosphate. Reaction R02736 (zwf), as in step 1 of module M00004.
2. D-Glucono-1,5-lactone 6-phosphate => 6-Phospho-D-gluconate. Reaction R02035 (pgl), as in step 2 of module M00004.
3. 6-Phospho-D-gluconate => 2-Dehydro-3-deoxy-6-phospho-D-gluconate. 6-Phospho-D-gluconate <=> 2-Dehydro-3-deoxy-6-phospho-D-gluconate + H2O (R02036, EC 4.2.1.12). Catalysed by phosphogluconate dehydratase: PI93_022380, PI93_004175.
4. 2-Dehydro-3-deoxy-6-phospho-D-gluconate <=> D-Glyceraldehyde 3-phosphate + Pyruvate (R05605, EC 4.1.2.14). Catalysed by 2-dehydro-3-deoxyphosphogluconate aldolase / (4S)-4-hydroxy-2-oxoglutarate aldolase: eda (PI93_004180).

Further reactions
D-Fructose 1,6-bisphosphate <=> D-Glyceraldehyde 3-phosphate. D-Fructose 1,6-bisphosphate <=> Glycerone phosphate + D-Glyceraldehyde 3-phosphate (R01068, EC 4.1.2.13). Catalysed by fructose-bisphosphate aldolase, class II: PI93_009985.
D-Ribose 5-phosphate <=> 5-Phospho-alpha-D-ribose 1-diphosphate. ATP + D-Ribose 5-phosphate <=> AMP + 5-Phospho-alpha-D-ribose 1-diphosphate (R01049, EC 2.7.6.1). Catalysed by ribose-phosphate pyrophosphokinase: prs (PI93_002605).
2-Dehydro-3-deoxy-D-gluconate => 2-Dehydro-3-deoxy-6-phospho-D-gluconate. ATP + 2-Dehydro-3-deoxy-D-gluconate <=> ADP + 2-Dehydro-3-deoxy-6-phospho-D-gluconate (R01541, EC 2.7.1.45). Catalysed by 2-dehydro-3-deoxygluconokinase: PI93_013825.
D-Fructose 1,6-bisphosphate => D-Fructose 6-phosphate. D-Fructose 1,6-bisphosphate + H2O <=> D-Fructose 6-phosphate + Orthophosphate (R00762, EC 3.1.3.11). Catalysed by fructose-1,6-bisphosphatase I: PI93_011020.
alpha-D-Glucose 6-phosphate <=> beta-D-Fructose 6-phosphate (R02740, EC 5.3.1.9). Catalysed by glucose-6-phosphate isomerase: PI93_014245.
D-Gluconic acid => 6-Phospho-D-gluconate. ATP + D-Gluconic acid <=> ADP + 6-Phospho-D-gluconate (R01737, EC 2.7.1.12). Catalysed by gluconokinase: PI93_004190.
D-Gluconic acid <=> 2-Keto-D-gluconic acid. D-Gluconic acid + NADP+ <=> 2-Keto-D-gluconic acid + NADPH + H+ (R01739, EC 1.1.1.215). Catalysed by glyoxylate/hydroxypyruvate/2-ketogluconate reductase: PI93_007730, PI93_004165.
D-Gluconic acid => 2-Keto-D-gluconic acid. D-Gluconic acid + FAD <=> 2-Keto-D-gluconic acid + FADH2 (R01741, EC 1.1.99.3). Catalysed by gluconate 2-dehydrogenase alpha chain: PI93_019215; gluconate 2-dehydrogenase gamma chain: PI93_019220.
alpha-D-Ribose 1-phosphate <=> D-Ribose 5-phosphate (R01057, EC 5.4.2.2). Catalysed by phosphomannomutase / phosphoglucomutase: PI93_007130.
beta-D-Glucose <=> D-Glucono-1,5-lactone. beta-D-Glucose + NAD+ <=> D-Glucono-1,5-lactone + NADH + H+ (R01520, EC 1.1.1.47). Catalysed by glucose 1-dehydrogenase: PI93_011495.
beta-D-Glucose <=> D-Glucono-1,5-lactone. beta-D-Glucose + NADP+ <=> D-Glucono-1,5-lactone + NADPH + H+ (R01521, EC 1.1.1.47). Catalysed by glucose 1-dehydrogenase: PI93_011495.
D-Ribose 1,5-bisphosphate => 5-Phospho-alpha-D-ribose 1-diphosphate. D-Ribose 1,5-bisphosphate + ATP <=> 5-Phospho-alpha-D-ribose 1-diphosphate + ADP (R06836, EC 2.7.4.23). Catalysed by ribose 1,5-bisphosphokinase: phnN (PI93_002775).

Modules complete in this genome
Pentose phosphate pathway (Pentose phosphate cycle) (M00004)
PRPP biosynthesis, ribose-5P => PRPP (M00005)
Pentose phosphate pathway, oxidative phase, glucose-6P => ribulose-5P (M00006)
Pentose phosphate pathway, non-oxidative phase, fructose-6P => ribose-5P (M00007)
Entner-Doudoroff pathway, glucose-6P => glyceraldehyde-3P + pyruvate (M00008)
